Folate biosynthesis in unclassified Clostridiales 5 (metagenomic species pangenome msp_0541)
Subsystem of Gut microbiome atlas model msp_0541, a genome-scale metabolic model of unclassified Clostridiales 5 (metagenomic species pangenome msp_0541). It holds 10 reactions.
The model file names no subsystems; reactions are grouped by the subsystem or pathway that their identifiers have in BiGG, VMH, KEGG or MetaCyc, so a group may be only a fragment of its pathway.

- H2O + GTP -> Formamidopyrimidine nucleoside triphosphate in the cytosol. GTP 7,8-8,9-dihydrolase (EC 3.5.4.16), no gene assigned.
- H2O + Formamidopyrimidine nucleoside triphosphate <-> Formate + H+ + 2,5-Diaminopyrimidine nucleoside triphosphate in the cytosol. Formamidopyrimidine nucleoside triphosphate 7,8-8,9-dihydrolase (EC 3.5.4.16), no gene assigned.
- 2,5-Diaminopyrimidine nucleoside triphosphate <-> 2,5-Diamino-6-(5'-triphosphoryl-3',4'-trihydroxy-2'-oxopentyl)- amino-4-oxopyrimidine in the cytosol. GTP 7,8-8,9-dihydrolase (EC 3.5.4.16, 6.-.-.-), no gene assigned.
- 2,5-Diamino-6-(5'-triphosphoryl-3',4'-trihydroxy-2'-oxopentyl)- amino-4-oxopyrimidine -> H2O + 7,8-Dihydroneopterin 3'-triphosphate in the cytosol. 2-Amino-4-hydroxy-6-(erythro-1,2,3-trihydroxypropyl) (EC 3.5.4.16), no gene assigned.
- ATP + L-Glutamate + Tetrahydrofolate -> ADP + Phosphate + H+ + THF-L-glutamate in the cytosol. Tetrahydrofolate:L-glutamate gamma-ligase (ADP-forming) (EC 6.3.2.17), no gene assigned.
- Dihydroneopterin <-> Glycolaldehyde + 6-hydroxymethyl dihydropterin in the cytosol. 2-Amino-4-hydroxy-6-(D-erythro-1,2,3-trihydroxypropyl)-7,8- (EC 4.1.2.25), no gene assigned.
- ABEE + 6-hydroxymethyl dihydropterin -> H2O + Dihydropteroate in the cytosol. 2-Amino-4-hydroxy-6-hydroxymethyl-7,8-dihydropteridine:4- (EC 2.5.1.15), no gene assigned.
- ATP + L-Glutamate + Dihydropteroate -> ADP + Phosphate + H+ + Dihydrofolate in the cytosol. 7,8-dihydropteroate:L-glutamate ligase (ADP-forming) (EC 6.3.2.12, 6.3.2.17), no gene assigned.
- ATP + 6-hydroxymethyl dihydropterin -> AMP + 2-Amino-4-hydroxy-6-hydroxymethyl-7-8-dihydropteridinediphosphate in the cytosol. ATP:2-amino-4-hydroxy-6-hydroxymethyl-7,8-dihydropteridine (EC 2.7.6.3), no gene assigned.
- ABEE + 2-Amino-4-hydroxy-6-hydroxymethyl-7-8-dihydropteridinediphosphate -> PPi + Dihydropteroate in the cytosol. 2-Amino-4-hydroxy-6-hydroxymethyl-7,8-dihydropteridine- (EC 2.5.1.15), no gene assigned.